Atad2b
Organism: Mus musculus (translated from human by orthology)
Identifier: E9Q166

Regulation collected from pathway and interaction resources:
- Ar (Androgen receptor) regulates transcription of Atad2b [HTRIdb; PMID 20610535]